Organism: Acidiferrobacter thiooxydans. Proteins placed by automatic annotation (unreviewed entries).

Sub-pathway: XMP from IMP
Step 1 of 1: IMP dehydrogenase (EC 1.1.1.205). Genes: guaB (C4900_05405, A0A1C2FYJ1)
  IMP + NAD(+) + H2O = XMP + NADH + H(+) [RHEA:11708]

Pathway: XMP biosynthesis via de novo pathway (purine metabolism) in Acidiferrobacter thiooxydans.
